NAD Metabolism in Shewanella baltica OS678
Subsystem of EMBL GEMs Shewanella baltica OS678, a genome-scale metabolic model of Shewanella baltica OS678. It holds 4 reactions and 2 genes.
The model file names no subsystems; reactions are grouped by the subsystem or pathway that their identifiers have in BiGG, VMH, KEGG or MetaCyc, so a group may be only a fragment of its pathway.

- ATP + Deamino-NAD+ + L-Glutamine + H2O → AMP + L-Glutamate + H+ + NAD+ + Diphosphate in the cytosol. Nicotinate-mononucleotide adenylyltransferase (EC 6.3.5.1), encoded by nadE [WP_006086216_1].
- H2O + NMN → Phosphate + N Ribosylnicotinamide C11H15N2O5 in the cytosol. Nicotinamide ribonucleotide phosphohydrolase (EC 3.1.3.5), encoded by sucC [WP_006081976_1].
- H+ + Nicotinate + Alpha-D-Ribose 1-phosphate → Phosphate + Nicotinate D-ribonucleoside in the cytosol. Nucleotide phosphatase (EC 2.4.2.1), no gene assigned.
- ATP + Nicotinate D-ribonucleoside → ADP + H+ + Nicotinate D-ribonucleotide in the cytosol. Nicotinate D-ribonucleotide synthase (ATP) (EC 2.7.1.173), encoded by sucC [WP_006081976_1].

Genes: nadE, sucC